Pentose phosphate pathway in Thalassarche chlororhynchos

Class: Carbohydrate degradation. Proteins placed by automatic annotation (unreviewed entries).

Sub-pathway: D-ribose 5-phosphate from D-ribulose 5-phosphate (non-oxidative stage)
Step 1 of 1: ribose-5-phosphate isomerase (EC 5.3.1.6). Genes: Rpia (THACHL_R00699, A0A7L3JJL0)
  aldehydo-D-ribose 5-phosphate = D-ribulose 5-phosphate [RHEA:14657]

Sub-pathway: D-glyceraldehyde 3-phosphate and beta-D-fructose 6-phosphate from D-ribose 5-phosphate and D-xylulose 5-phosphate (non-oxidative stage)
Step 2 of 3: transaldolase (EC 2.2.1.2). Genes: Taldo1 (THACHL_R02599, A0A7L3J4Q1)
  D-sedoheptulose 7-phosphate + D-glyceraldehyde 3-phosphate = D-erythrose 4-phosphate + beta-D-fructose 6-phosphate [RHEA:17053]

Sub-pathway: D-ribulose 5-phosphate from D-glucose 6-phosphate (oxidative stage)
Step 2 of 3: 6-phosphogluconolactonase (EC 3.1.1.31); glucose-6-phosphate dehydrogenase (NADP(+)) (EC 1.1.1.49); glucose-6-phosphate dehydrogenase [NAD(P)(+)] (EC 1.1.1.363); glucose 1-dehydrogenase [NAD(P)(+)] (EC 1.1.1.47). Genes: H6pd (THACHL_R11995, A0A7L3JGN2)
  6-phospho-D-glucono-1,5-lactone + H2O = 6-phospho-D-gluconate + H(+) [RHEA:12556]
  D-glucose 6-phosphate + NADP(+) = 6-phospho-D-glucono-1,5-lactone + NADPH + H(+) [RHEA:15841]
  D-glucose 6-phosphate + NAD(+) = 6-phospho-D-glucono-1,5-lactone + NADH + H(+) [RHEA:38215]
  D-glucose 6-sulfate + NADP(+) = 6-sulfo-D-glucono-1,5-lactone + NADPH + H(+) [RHEA:62080]
  D-glucose + NADP(+) = D-glucono-1,5-lactone + NADPH + H(+) [RHEA:14405]
  2-deoxy-D-glucose 6-phosphate + NAD(+) = 2-deoxy-6-phospho-D-glucono-1,5-lactone + NADH + H(+) [RHEA:62064]
  D-glucose + NAD(+) = D-glucono-1,5-lactone + NADH + H(+) [RHEA:14293]
  2-deoxy-D-glucose 6-phosphate + NADP(+) = 2-deoxy-6-phospho-D-glucono-1,5-lactone + NADPH + H(+) [RHEA:62068]
  D-galactose 6-phosphate + NAD(+) = 6-phospho-D-galactono-1,5-lactone + NADH + H(+) [RHEA:62076]
  D-glucosamine 6-phosphate + NADP(+) = 2-amino-2-deoxy-6-phospho-D-glucono-1,5-lactone + NADPH + 2 H(+) [RHEA:62088]
  D-galactose 6-phosphate + NADP(+) = 6-phospho-D-galactono-1,5-lactone + NADPH + H(+) [RHEA:62072]
Step 3 of 3: phosphogluconate dehydrogenase (NADP(+)-dependent, decarboxylating) (EC 1.1.1.44). Genes: Pgd (THACHL_R10558, A0A7L3JDS7)
  6-phospho-D-gluconate + NADP(+) = D-ribulose 5-phosphate + CO2 + NADPH [RHEA:10116]
